Organism: Gottschalkia acidurici 9a. Proteins placed by automatic annotation (unreviewed entries).

Other members. Genes: lspA (Curi_c16960, K0AY37)

Pathway: lipoprotein biosynthesis (signal peptide cleavage) (protein modification) in Gottschalkia acidurici 9a.
